# Pentose phosphate pathway - Oreochromis niloticus (Nile tilapia)
KEGG pathway onl00030
Organism: Oreochromis niloticus (Nile tilapia) (Eukaryotes > Animals > Fishes > other Teleostei)
The steps and any description are KEGG's general ones. This genome's genes are matched to them by orthology.
Class: Metabolism > Carbohydrate metabolism

The pentose phosphate pathway is a process of glucose turnover that produces NADPH as reducing equivalents and pentoses as essential parts of nucleotides. There are two different phases in the pathway. One is irreversible oxidative phase in which glucose-6P is converted to ribulose-5P by oxidative decarboxylation, and NADPH is generated. The other is reversible non-oxidative phase in which phosphorylated sugars are interconverted to generate xylulose-5P, ribulose-5P, and ribose-5P. Phosphoribosyl pyrophosphate (PRPP) formed from ribose-5P is an activated compound used in the biosynthesis of histidine and purine/pyrimidine nucleotides. This pathway map also shows the Entner-Doudoroff pathway where 6-P-gluconate is dehydrated and then cleaved into pyruvate and glyceraldehyde-3P.

[Pentose phosphate pathway (Pentose phosphate cycle) (module M00004, complete in this genome)]
(1) beta-D-Glucose 6-phosphate => D-Glucono-1,5-lactone 6-phosphate. beta-D-Glucose 6-phosphate + NADP+ <=> D-Glucono-1,5-lactone 6-phosphate + NADPH + H+ (R02736, EC 1.1.1.363, 1.1.1.49). Catalysed by glucose-6-phosphate 1-dehydrogenase: g6pdh (100534544), g6pd (100703946); hexose-6-phosphate dehydrogenase: h6pd (100705236). Alternatively: beta-D-Glucose 6-phosphate + NAD+ <=> D-Glucono-1,5-lactone 6-phosphate + NADH + H+ (R10907, EC 1.1.1.363). Catalysed by glucose-6-phosphate 1-dehydrogenase: g6pdh, g6pd.
(2) D-Glucono-1,5-lactone 6-phosphate => 6-Phospho-D-gluconate. D-Glucono-1,5-lactone 6-phosphate + H2O <=> 6-Phospho-D-gluconate (R02035, EC 3.1.1.31). Catalysed by 6-phosphogluconolactonase: pgls (100709145); hexose-6-phosphate dehydrogenase: h6pd.
(3) 6-Phospho-D-gluconate => D-Ribulose 5-phosphate. 6-Phospho-D-gluconate + NADP+ <=> D-Ribulose 5-phosphate + CO2 + NADPH + H+ (R01528, EC 1.1.1.44). Catalysed by 6-phosphogluconate dehydrogenase: pgd (100705056). Alternatively: 6-Phospho-D-gluconate + NAD+ <=> D-Ribulose 5-phosphate + CO2 + NADH + H+ (R10221, EC 1.1.1.343). Catalysed by 6-phosphogluconate dehydrogenase: pgd.
(4) D-Ribulose 5-phosphate <=> D-Xylulose 5-phosphate (R01529, EC 5.1.3.1). Catalysed by ribulose-phosphate 3-epimerase: rpe (100692108).
(5) From the product of step 3: D-Ribulose 5-phosphate <=> D-Ribose 5-phosphate. D-Ribose 5-phosphate <=> D-Ribulose 5-phosphate (R01056, EC 5.3.1.6). Catalysed by ribose 5-phosphate isomerase A: rpia (100691813).
(6) D-Ribose 5-phosphate + D-Xylulose 5-phosphate <=> Sedoheptulose 7-phosphate + D-Glyceraldehyde 3-phosphate. Sedoheptulose 7-phosphate + D-Glyceraldehyde 3-phosphate <=> D-Ribose 5-phosphate + D-Xylulose 5-phosphate (R01641, EC 2.2.1.1). Catalysed by transketolase: tktb (100534545), 100691863, tkt (100710574).
(7) Sedoheptulose 7-phosphate + D-Glyceraldehyde 3-phosphate <=> D-Erythrose 4-phosphate + D-Fructose 6-phosphate (R08575, EC 2.2.1.2). Catalysed by transaldolase: taldo1 (100701115).
(8) D-Erythrose 4-phosphate + D-Xylulose 5-phosphate <=> D-Fructose 6-phosphate + D-Glyceraldehyde 3-phosphate. D-Fructose 6-phosphate + D-Glyceraldehyde 3-phosphate <=> D-Erythrose 4-phosphate + D-Xylulose 5-phosphate (R01067, EC 2.2.1.1). Catalysed by transketolase: tktb, 100691863, tkt.
(9) D-Fructose 6-phosphate <=> alpha-D-Glucose 6-phosphate. alpha-D-Glucose 6-phosphate <=> D-Fructose 6-phosphate (R13199, EC 5.3.1.9). Catalysed by glucose-6-phosphate isomerase: gpib (100704840), gpia (100712428).
(10) alpha-D-Glucose 6-phosphate <=> beta-D-Glucose 6-phosphate (R02739, EC 5.3.1.9). Catalysed by glucose-6-phosphate isomerase: gpib, gpia.

[Further reactions]
- D-Fructose 6-phosphate => D-Fructose 1,6-bisphosphate. ATP + D-Fructose 6-phosphate <=> ADP + D-Fructose 1,6-bisphosphate (R00756, EC 2.7.1.11). Catalysed by 6-phosphofructokinase 1: pfkmb (100534538), pfkpb (100698324), pfkpa (100702375), pfkma (100702997), pfkla (100711660).
- D-Fructose 1,6-bisphosphate <=> D-Glyceraldehyde 3-phosphate. D-Fructose 1,6-bisphosphate <=> Glycerone phosphate + D-Glyceraldehyde 3-phosphate (R01068, EC 4.1.2.13). Catalysed by fructose-bisphosphate aldolase, class I: aldoab (100534539), aldob (100694503), aldoca (100696248), aldocb (100704344).
- D-Ribose 5-phosphate <=> 5-Phospho-alpha-D-ribose 1-diphosphate. ATP + D-Ribose 5-phosphate <=> AMP + 5-Phospho-alpha-D-ribose 1-diphosphate (R01049, EC 2.7.6.1). Catalysed by ribose-phosphate pyrophosphokinase: prps1b (100699473), 100699971.
- D-Fructose 1,6-bisphosphate => D-Fructose 6-phosphate. D-Fructose 1,6-bisphosphate + H2O <=> D-Fructose 6-phosphate + Orthophosphate (R00762, EC 3.1.3.11). Catalysed by fructose-1,6-bisphosphatase I: fbp1a (100703430), fbp2 (100703707), fbp1b (100705870).
- alpha-D-Glucose 6-phosphate <=> beta-D-Fructose 6-phosphate (R02740, EC 5.3.1.9). Catalysed by glucose-6-phosphate isomerase: gpib, gpia.
- D-Gluconic acid => 6-Phospho-D-gluconate. ATP + D-Gluconic acid <=> ADP + 6-Phospho-D-gluconate (R01737, EC 2.7.1.12). Catalysed by gluconokinase: idnk (100694333).
- D-Glycerate => 2-Phospho-D-glycerate. D-Glycerate + ATP <=> 2-Phospho-D-glycerate + ADP (R08572, EC 2.7.1.165). Catalysed by glycerate 2-kinase: glyctk (100698763).
- D-Glucono-1,5-lactone => D-Gluconic acid. D-Glucono-1,5-lactone + H2O <=> D-Gluconic acid (R01519, EC 3.1.1.17). Catalysed by gluconolactonase: rgn (100693050).
- D-Ribose <=> D-Ribose 5-phosphate. ATP + D-Ribose <=> ADP + D-Ribose 5-phosphate (R01051, EC 2.7.1.15). Catalysed by ribokinase: rbks (100712191).
- alpha-D-Ribose 1-phosphate <=> D-Ribose 5-phosphate (R01057, EC 5.4.2.2, 5.4.2.7). Catalysed by phosphoglucomutase: pgm1 (100534546), 100690054; phosphoglucomutase / phosphopentomutase: pgm2 (100700581).
- Sedoheptulose => Sedoheptulose 7-phosphate. ATP + Sedoheptulose <=> ADP + Sedoheptulose 7-phosphate (R01844, EC 2.7.1.14). Catalysed by sedoheptulokinase: shpk (100701957).
- 2-Deoxy-D-ribose 1-phosphate <=> 2-Deoxy-D-ribose 5-phosphate (R02749, EC 5.4.2.7). Catalysed by phosphoglucomutase / phosphopentomutase: pgm2.
- 2-Deoxy-D-ribose 5-phosphate <=> D-Glyceraldehyde 3-phosphate. 2-Deoxy-D-ribose 5-phosphate <=> D-Glyceraldehyde 3-phosphate + Acetaldehyde (R01066, EC 4.1.2.4). Catalysed by deoxyribose-phosphate aldolase: dera (100696830).
- Deoxyribose <=> 2-Deoxy-D-ribose 5-phosphate. 2-Deoxy-D-ribose 5-phosphate + ADP <=> Deoxyribose + ATP (R02750, EC 2.7.1.15). Catalysed by ribokinase: rbks.

[Compounds on the reference map, across all species]
Pyruvate; D-Glucose; D-Fructose 6-phosphate; D-Ribose 5-phosphate; D-Glyceraldehyde 3-phosphate; 5-Phospho-alpha-D-ribose 1-diphosphate; D-Ribose; 3-Phospho-D-glycerate; D-Glucono-1,5-lactone; D-Ribulose 5-phosphate; 2-Dehydro-3-deoxy-D-gluconate; beta-D-Glucose; D-Xylulose 5-phosphate; D-Gluconic acid; D-Glycerate; D-Erythrose 4-phosphate; 6-Phospho-D-gluconate; D-Fructose 1,6-bisphosphate; D-Glyceraldehyde; alpha-D-Ribose 1-phosphate; 2-Phospho-D-glycerate; alpha-D-Glucose 6-phosphate; 2-Deoxy-D-ribose 1-phosphate; 2-Deoxy-D-ribose 5-phosphate; D-Ribose 1,5-bisphosphate; beta-D-Glucose 6-phosphate; D-Ribulose 1,5-bisphosphate; 6-Phospho-2-dehydro-D-gluconate; D-Glucono-1,5-lactone 6-phosphate; Deoxyribose; Sedoheptulose; 2-Amino-2-deoxy-D-gluconate; 2-Dehydro-3-deoxy-6-phospho-D-gluconate; Sedoheptulose 7-phosphate; D-arabino-Hex-3-ulose 6-phosphate; 2-Keto-D-gluconic acid; D-Glucosaminate-6-phosphate

[Modules complete in this genome]
- Pentose phosphate pathway (Pentose phosphate cycle) (M00004)
- PRPP biosynthesis, ribose-5P => PRPP (M00005)
- Pentose phosphate pathway, oxidative phase, glucose-6P => ribulose-5P (M00006)
- Pentose phosphate pathway, non-oxidative phase, fructose-6P => ribose-5P (M00007)

[Related pathways]
- Glycolysis / Gluconeogenesis; Pentose and glucuronate interconversions; Galactose metabolism; Purine metabolism; Pyrimidine metabolism; Histidine metabolism; Glyoxylate and dicarboxylate metabolism; Vitamin B6 metabolism
